One subsystem of 16bestgem Undaria pinnatifida, a genome-scale metabolic model of Undaria pinnatifida: 6 reactions and 10 genes.

1. 5alpha-cholest-7-en-3beta-ol, NADH:oxygen 5-oxidoreductase
   lathosterol + 2 a ferrocytochrome b5 + dioxygen + 2 H+ -> 7-dehydrocholesterol + 2 a ferricytochrome b5 + 2 H2O  (cytosol)
   Genes: (UNPIN0088CG0370) or (UNPIN0284CG0130)

2. Cholesterol:NADP+ delta7-oxidoreductase
   7-dehydrocholesterol + NADPH + H+ -> cholesterol + NADP+  (cytosol)
   Genes: (UNPIN0544CG0040) or (UNPIN0485CG0120 and UNPIN0485CG0130)

3. C-4 methylsterol oxidase
   cycloartanol + 6 a ferrocytochrome b5 + 3 dioxygen + 5 H+ -> (3β,9β)-4α-demethyl-4α-carboxy-9,19-cyclolanost-3-ol + 6 a ferricytochrome b5 + 4 H2O  (cytosol)
   Genes: UNPIN0018CG0440 and UNPIN0655CG0130

4. RXN-20436
   31-norcycloartanol -> 4α,14α-dimethyl-cholesta-8-enol  (cytosol)
   Genes: UNPIN0042CG0230

5. RXN-20438
   4α,14α-dimethyl-cholesta-8-enol + 3 dioxygen + 3 a reduced [NADPH-hemoprotein reductase] -> 4α-methyl-cholesta-8,14-dienol + formate + 4 H2O + 3 an oxidized [NADPH-hemoprotein reductase] + H+  (cytosol)
   Genes: UNPIN0136CG0250

6. RXN-20439
   H+ + 4α-methyl-cholesta-8,14-dienol + NADPH -> 4α-methyl-5α-cholesta-8-en-3-ol + NADP+  (cytosol)
   Genes: UNPIN0125CG0290

Genes: UNPIN0088CG0370, UNPIN0284CG0130, UNPIN0018CG0440, UNPIN0655CG0130, UNPIN0042CG0230, UNPIN0136CG0250, UNPIN0125CG0290, UNPIN0544CG0040, UNPIN0485CG0120, UNPIN0485CG0130

Subsystem: cholesterol biosynthesis (plants, early side-chain reductase)